Pathway: Butanoate metabolism - Carnobacterium maltaromaticum
KEGG pathway cml00650
Organism: Carnobacterium maltaromaticum (Prokaryotes > Bacteria > Bacilli > Carnobacterium)
Genes are placed on KEGG's reference pathway by orthology. The organism may not use every step.
Class: Metabolism > Carbohydrate metabolism

Reactions:
Acetyl-CoA <=> Acetoacetyl-CoA. 2 Acetyl-CoA <=> CoA + Acetoacetyl-CoA (R00238, EC 2.3.1.9). Catalysed by acetyl-CoA C-acetyltransferase: thiL (BN424_3179).
Acetoacetyl-CoA + Acetyl-CoA => (S)-3-Hydroxy-3-methylglutaryl-CoA. (S)-3-Hydroxy-3-methylglutaryl-CoA + CoA <=> Acetyl-CoA + H2O + Acetoacetyl-CoA (R01978, EC 2.3.3.10). Catalysed by hydroxymethylglutaryl-CoA synthase: mvaS (BN424_3180).
L-Glutamate => 4-Aminobutanoate. L-Glutamate <=> 4-Aminobutanoate + CO2 (R00261, EC 4.1.1.15). Catalysed by glutamate decarboxylase: gadB (BN424_345), gadB (BN424_3596), gadB (BN424_690).
Pyruvate => Acetyl-CoA. Acetyl-CoA + Formate <=> CoA + Pyruvate (R00212, EC 2.3.1.54). Catalysed by formate C-acetyltransferase: pflB (BN424_1609).
Pyruvate => (S)-2-Acetolactate. (S)-2-Acetolactate + CO2 <=> 2 Pyruvate (R00226, EC 2.2.1.6). Catalysed by acetolactate synthase I/II/III large subunit: alsS (BN424_1210), ilvB (BN424_3607); acetolactate synthase I/III small subunit: ilvN (BN424_3606).
(S)-2-Acetolactate => (R)-Acetoin. (S)-2-Acetolactate <=> (R)-Acetoin + CO2 (R02948, EC 4.1.1.5). Catalysed by acetolactate decarboxylase: budA (BN424_1211).
Pyruvate => Acetyl-CoA. 2 Reduced ferredoxin + Acetyl-CoA + CO2 + 2 H+ <=> 2 Oxidized ferredoxin + Pyruvate + CoA (R01196, EC 1.2.7.1). Catalysed by pyruvate-ferredoxin/flavodoxin oxidoreductase: nifJ (BN424_3081).
Butanal => Butanoyl-CoA. Butanal + CoA + NAD+ <=> Butanoyl-CoA + NADH + H+ (R01172, EC 1.2.1.10). Catalysed by acetaldehyde dehydrogenase (acetylating): eutE (BN424_441); acetaldehyde dehydrogenase / alcohol dehydrogenase: aad2 (BN424_2072).

Compounds on the reference map, across all species:
Pyruvate; Acetyl-CoA; L-Glutamate; 2-Oxoglutarate; Succinate; Succinyl-CoA; Fumarate; Methanol; Butanoyl-CoA; Acetoacetate; Acetone; Succinate semialdehyde; Butanoic acid; Acetoacetyl-CoA; 4-Aminobutanoate; (S)-3-Hydroxy-3-methylglutaryl-CoA; (R)-Malate; Diacetyl; (R)-Acetoin; Crotonoyl-CoA; 4-Hydroxybutanoic acid; (R)-3-Hydroxybutanoate; (S)-3-Hydroxybutanoyl-CoA; Maleic acid; Butanal; (S)-Acetoin; Propan-2-ol; Vinylacetyl-CoA; Glutaconyl-1-CoA; Butanoylphosphate; 2-Hydroxyglutarate; (R,R)-Butane-2,3-diol; (S,S)-Butane-2,3-diol; 2-Hydroxyglutaryl-CoA; (R)-3-Hydroxybutanoyl-CoA; (R)-3-((R)-3-Hydroxybutanoyloxy)butanoate; (S)-2-Acetolactate; 1-Butanol; Poly-beta-hydroxybutyrate; 3-Butynoate; 3-Butyn-1-al; 3-Butyn-1-ol; 4-Hydroxybutyryl-CoA; Methyl acetate; meso-2,3-Butanediol; Propane; Butane

Related pathways:
Glycolysis / Gluconeogenesis; Citrate cycle (TCA cycle); Alanine, aspartate and glutamate metabolism; Arginine and proline metabolism; Pyruvate metabolism; Vitamin B6 metabolism
